Carotenoid biosynthesis

Organism: Vicia faba var. faba
Source: Plant Reactome R-VFA-1119449; GO: carotenoid biosynthetic process (GO:0016117)

Inferred computationally, by protein orthology, from the curated rice pathway; names of forms and residue numbers follow that pathway's proteins.

Parent pathway: Secondary metabolism

Steps, following the curated links (steps without a link are placed after those that make their inputs):

1. Carotene 7,8-desaturase
Equation: O2 + hydrogen donor + neurosporene -> hydrogen acceptor + trans-lycopene + H2O
Takes place in: plastid stroma
Catalyst: Vfaba.Hedin2.R1.3g083240, 9,9'-di-cis-zeta-carotene desaturase activity (EC 1.3.5.6)
Where:
  trans-lycopene = lycopene
Next: step 2

2. trans-lycopene->gamma-carotene
Equation: trans-lycopene -> gamma-carotene
Takes place in: plastid stroma
Catalyst: Vfaba.Hedin2.R1.5g101600
Next: step 3

3. gamma-carotene->beta-carotene
Equation: gamma-carotene -> beta-carotene
Takes place in: plastid stroma
Catalyst: Vfaba.Hedin2.R1.5g101600

4. zeaxanthin+NAD(P)H+H++O2->antheraxanthin+NAD(P)++H2O
Equation: zeaxanthin + NAD(P)H + O2 + H+ -> antheraxanthin + NAD(P)+ + H2O
Takes place in: plastid stroma
Where:
  NAD(P)H = any of NADH, NADPH
  NAD(P)+ = any of NAD+, NADP+
Next: step 5

5. antheraxanthin+NAD(P)H+H++O2->violaxanthin+NAD(P)++H2O
Equation: antheraxanthin + NAD(P)H + O2 + H+ -> violaxanthin + NAD(P)+ + H2O
Takes place in: plastid stroma
Catalyst: Homologues of zeaxanthin epoxidase (LOC_OS04G37619.1), zeaxanthin epoxidase activity (EC 1.14.15.21)
Where:
  violaxanthin = all-trans-violaxanthin
  Homologues of zeaxanthin epoxidase (LOC_OS04G37619.1) = any of Vfaba.Hedin2.R1.4g125040, Vfaba.Hedin2.R1.1g367920
Next: step 6

6. violaxanthin+L-ascorbate->antheraxanthin+L-dehydro-ascorbate+H2O
Equation: violaxanthin + L-ascorbate -> antheraxanthin + L-dehydro-ascorbate + H2O
Takes place in: plastid stroma
Catalyst: Vfaba.Hedin2.R1.6g152040 [cytosol], violaxanthin de-epoxidase activity (EC 1.23.5.1)
Next: step 5

7. Geranylgeranyl-diphosphate geranylgeranyltransferase
Equation: 2 geranylgeranyl diphosphate -> prephytoene diphosphate + PPi
Takes place in: plastid stroma
Catalyst: Vfaba.Hedin2.R1.1g238840, 15-cis-phytoene synthase activity
Where:
  geranylgeranyl diphosphate = 2-trans,6-trans,10-trans-geranylgeranyl diphosphate
  prephytoene diphosphate = (1R,2R,3R)-prephytoene diphosphate
Next: step 8

8. prephytoene diphosphate->phytoene+diphosphate
Equation: prephytoene diphosphate -> phytoene + PPi
Takes place in: plastid stroma
Catalyst: Vfaba.Hedin2.R1.1g238840, 15-cis-phytoene synthase activity
Where:
  phytoene = all-trans-phytoene

9. delta-carotene->alpha-carotene
Equation: delta-carotene -> alpha-carotene
Takes place in: plastid stroma
Catalyst: Vfaba.Hedin2.R1.5g101600

10. zeinoxanthin+NADPH+O2->lutein+NADP++H2O
Equation: zeinoxanthin + O2 + NADPH -> lutein + H2O + NADP+
Takes place in: plastid stroma
Catalyst: Vfaba.Hedin2.R1.3g044080

Genes (7): Vfaba.Hedin2.R1.1g238840, Vfaba.Hedin2.R1.1g367920, Vfaba.Hedin2.R1.3g044080, Vfaba.Hedin2.R1.3g083240, Vfaba.Hedin2.R1.4g125040, Vfaba.Hedin2.R1.5g101600, Vfaba.Hedin2.R1.6g152040